Organism: Homo sapiens

Components:
- EEF2 (Elongation factor 2, UniProt P13639)
- TRAF7 (E3 ubiquitin-protein ligase TRAF7, UniProt Q6Q0C0)
- SLC25A48 (Solute carrier family 25 member 48, UniProt Q6ZT89)
- CYTH4 (Cytohesin-4, UniProt Q9UIA0)

hu.MAP: huMAP3_11132.1
Evidence: machine learning method evidence used in automatic assertion (ECO:0008004)

Complex: Predicted complex CYTH4-EEF2-SLC25A48-TRAF7
Complex Portal accession: CPX-16010